Pathway: Mismatch repair - Bacillus weihaiensis
KEGG pathway bwh03430
Organism: Bacillus weihaiensis (Prokaryotes > Bacteria > Bacilli > Bacillus)
The steps and any description are KEGG's general ones. This genome's genes are matched to them by orthology.
Class: Genetic Information Processing > Replication and repair

[Genes]
A9C19_10605: DNA mismatch repair protein MutS [K03555]
A9C19_04955: endonuclease MutS2 [K07456]
A9C19_02655: hypothetical protein [K07456]
A9C19_10600: DNA mismatch repair protein MutL [K03572]
A9C19_18045: ATP-dependent DNA helicase PcrA [K03657; EC 5.6.2.4]
A9C19_14680: ATP-dependent DNA helicase Rep [K03657; EC 5.6.2.4]
A9C19_08465: helicase [K03657; EC 5.6.2.4]
A9C19_06670: exodeoxyribonuclease VII large subunit [K03601; EC 3.1.11.6]
A9C19_06675: exodeoxyribonuclease VII small subunit [K03602; EC 3.1.11.6]
A9C19_05635: single-stranded-DNA-specific exonuclease RecJ [K07462; EC 3.1.-.-]
A9C19_00900: single-stranded DNA-binding protein [K03111]
A9C19_20070: single-stranded DNA-binding protein [K03111]
A9C19_04720: DNA polymerase III subunit alpha [K02337; EC 2.7.7.7]
polC (A9C19_10920): PolC-type DNA polymerase III [K03763; EC 2.7.7.7]
A9C19_19960: DNA polymerase III subunit beta [K02338; EC 2.7.7.7]
A9C19_19830: DNA polymerase III subunit gamma/tau [K02343; EC 2.7.7.7]
A9C19_05920: DNA polymerase III subunit delta [K02340; EC 2.7.7.7]
A9C19_19755: DNA polymerase III subunit delta' [K02341; EC 2.7.7.7]
A9C19_12220: DNA polymerase III subunit epsilon [K02342; EC 2.7.7.7]
A9C19_08615: hypothetical protein [K02342; EC 2.7.7.7]
ligA (A9C19_18040): DNA ligase (NAD(+)) LigA [K01972; EC 6.5.1.2]
